Pertussis - Ursus arctos (brown bear)
KEGG pathway uah05133
Organism: Ursus arctos (brown bear) (Eukaryotes > Animals > Mammals > Carnivora)
Projected from a reference pathway through KEGG orthologs, so not all of it need apply to this organism.
Class: Human Diseases > Infectious disease: bacterial

Pertussis, also known as whooping cough, is an acute respiratory infectious disease caused by a bacteria called Bordetella Pertussis. The characteristic symptoms are paroxysmal cough, inspiratory wheezing and post-tussive vomiting. Following the inhalation of respiratory secretions from an infected individual, bacteria enter the upper respiratory tract and adhere to epithelial cells. Several adhesion factors have been implicated: the filamentous hemagglutinin (FHA), fimbriae, and pertactin (Prn). Pertussis toxin (Ptx) and adenylate cyclase toxin (ACT) have been identified so far as major protein toxins of B. pertussis. PTX is a hexameric AB5-type exotoxin. Catalytic A subunit catalyzes the ADP-ribosylation of the Gi subunits of the heterotrimeric G protein, then inhibits multiple downstream pathways. ACT is able to penetrate the cytoplasmic membrane of host cells and becomes activated through the cleavage and the binding of calmodulin (CaM). Activated ACT converts ATP to cyclic AMP and subverts cellular signaling pathways.

Interactions and regulation (reference wiring, genes placed by orthology):
  Key: -> activation, -| inhibition, => induced expression, =| repressed expression, --- binding, -+- dissociation, ..> indirect effect, -/- lost interaction, ... state change.
  ATP is linked to RHOA (relation type not given)
  RHOA -> CFL1/CFL2 (indirect effect)
  Potassium cation is linked to the complex of NLRP3 + 113267721 [PYCARD] (relation type not given)
  the complex of NLRP3 + 113267721 [PYCARD] -> IL1B
  3',5'-Cyclic AMP is linked to MAPK11 group (MAPK11, MAPK12, MAPK14, MAPK13) and MAPK3/MAPK1 (relation type not given)
  MAPK11 group -> FOS/JUN (phosphorylation)
  MAPK3/MAPK1 -> FOS/JUN (phosphorylation)
  SERPING1 -| the complex of C1R + C1S + C1QA/C1QB/C1QC
  the complex of C1R + C1S + C1QA/C1QB/C1QC -> the complex of 113243734 [C4] + C2
  the complex of 113243734 [C4] + C2 -> C3; C5 (indirect effect)
  C4BPA/C4BPB -| 113243734 [C4]
  IRF1 => IL12A/IL12B
  IRF8 => IL12A/IL12B
  TLR4 -> the complex of MYD88 + TIRAP; TICAM2
  TLR4 -> MAPK3/MAPK1; GNAI1/GNAI3/GNAI2 (phosphorylation, indirect effect)
  TICAM2 -> TICAM1
  TICAM1 -> IRF3 (indirect effect)
  GNAI1/GNAI3/GNAI2 -> MAPK11 group; MAPK10/MAPK9/MAPK8; MAPK3/MAPK1 (phosphorylation, indirect effect)
  MAPK10/MAPK9/MAPK8 -> FOS/JUN (phosphorylation)
  MYD88 -> the complex of IRAK1 + IRAK4
  the complex of IRAK1 + IRAK4 -> TRAF6
  TRAF6 -> MAPK11 group; MAPK10/MAPK9/MAPK8 (phosphorylation, indirect effect)
  TRAF6 -> NFKB1/RELA (indirect effect)
  NOD1 -> IL1A/IL1B (indirect effect)
  IL1A/IL1B -> NOS2 (indirect effect)

Genes:
  ITGA5 (113257516): integrin alpha-5 isoform X4 [K06484]
  ITGB1 (113244232): integrin beta-1 isoform X2 [K05719]
  ITGAM (113267723): integrin alpha-M isoform X1 [K06461]
  ITGB2 (113250821): integrin beta-2 [K06464]
  CALM2 (113245972): calmodulin-2 [K02183]
  CALM1 (113267365): calmodulin-1 isoform X2 [K02183]
  113241090: calmodulin-like [K02183]
  113241128: calmodulin-like protein 3 [K02183]
  CALM3 (113243394): calmodulin-3 [K02183]
  CALML4 (113240902): calmodulin-like protein 4 isoform X1 [K02183]
  CALML6 (113270682): calmodulin-like protein 6 [K02183]
  113256068: calmodulin-like [K02183]
  RHOA (113256876): transforming protein RhoA [K04513]
  CFL1 (113244093): cofilin-1 [K05765]
  CFL2 (113266119): cofilin-2 [K05765]
  CASP3 (113262259): caspase-3 isoform X3 [K02187; EC 3.4.22.56]
  CASP7 (113251949): caspase-7 [K04397; EC 3.4.22.60]
  113267721: apoptosis-associated speck-like protein containing a CARD [K12799]
  NLRP3 (113247462): NACHT, LRR and PYD domains-containing protein 3 isoform X1 [K12800]
  IL1B (113242506): interleukin-1 beta [K04519]
  C1QA (113268538): complement C1q subcomponent subunit A [K03986]
  C1QB (113268536): complement C1q subcomponent subunit B [K03987]
  C1QC (113268537): complement C1q subcomponent subunit C [K03988]
  C1R (113257944): complement C1r subcomponent [K01330; EC 3.4.21.41]
  C1S (113257945): complement C1s subcomponent [K01331; EC 3.4.21.42]
  C2 (113243740): complement C2 [K01332; EC 3.4.21.43]
  113243734: complement C4-A-like [K03989]
  C3 (113242886): complement C3 [K03990]
  C5 (113266354): complement C5 [K03994]
  SERPING1 (113246553): plasma protease C1 inhibitor [K04001]
  C4BPA (113242607): C4b-binding protein alpha chain [K04002]
  C4BPB (113242606): C4b-binding protein beta chain [K04003]
  LY96 (113253042): lymphocyte antigen 96 [K05400]
  TLR4 (113266343): toll-like receptor 4 [K10160]
  CD14 (113261829): monocyte differentiation antigen CD14 isoform X1 [K04391]
  TIRAP (113259882): toll/interleukin-1 receptor domain-containing adapter protein isoform X1 [K05403]
  MYD88 (113253781): myeloid differentiation primary response protein MyD88 isoform X1 [K04729]
  IRAK4 (113257718): interleukin-1 receptor-associated kinase 4 isoform X1 [K04733; EC 2.7.11.1]
  IRAK1 (113247859): interleukin-1 receptor-associated kinase 1 isoform X1 [K04730; EC 2.7.11.1]
  TRAF6 (113265029): TNF receptor-associated factor 6 [K03175; EC 2.3.2.27]
  NFKB1 (113263101): nuclear factor NF-kappa-B p105 subunit isoform X3 [K02580]
  RELA (113244102): LOW QUALITY PROTEIN: transcription factor p65 [K04735]
  TICAM2 (113261605): TIR domain-containing adapter molecule 2 [K05409]
  TICAM1 (113242838): TIR domain-containing adapter molecule 1 [K05842]
  IRF3 (113243290): interferon regulatory factor 3 isoform X2 [K05411]
  MAPK11 (113241613): mitogen-activated protein kinase 11 [K04441; EC 2.7.11.24]
  MAPK12 (113241615): mitogen-activated protein kinase 12 [K04441; EC 2.7.11.24]
  MAPK14 (113243852): mitogen-activated protein kinase 14 isoform X1 [K04441; EC 2.7.11.24]
  MAPK13 (113243854): mitogen-activated protein kinase 13 [K04441; EC 2.7.11.24]
  MAPK10 (113263180): mitogen-activated protein kinase 10 isoform X1 [K04440; EC 2.7.11.24]
  MAPK9 (113261548): mitogen-activated protein kinase 9 isoform X1 [K04440; EC 2.7.11.24]
  MAPK8 (113243106): mitogen-activated protein kinase 8 isoform X2 [K04440; EC 2.7.11.24]
  MAPK3 (113267646): LOW QUALITY PROTEIN: mitogen-activated protein kinase 3 [K04371; EC 2.7.11.24]
  MAPK1 (113247020): mitogen-activated protein kinase 1 [K04371; EC 2.7.11.24]
  FOS (113270317): protein c-Fos [K04379]
  JUN (113254611): transcription factor Jun [K04448]
  IL6 (113261280): interleukin-6 [K05405]
  IL12A (113254130): interleukin-12 subunit alpha [K05406]
  IL12B (113263879): interleukin-12 subunit beta [K05425]
  IL23A (113256421): interleukin-23 subunit alpha [K05426]
  TNF (113243711): tumor necrosis factor [K03156]
  IL10 (113242596): interleukin-10 [K05443]
  IRF1 (113261712): interferon regulatory factor 1 isoform X2 [K09444]
  IRF8 (113252179): interferon regulatory factor 8 [K10155]
  113258925: pulmonary surfactant-associated protein A [K10067]
  GNAI1 (113259201): guanine nucleotide-binding protein G(i) subunit alpha-1 [K04630]
  GNAI3 (113244920): guanine nucleotide-binding protein G(i) subunit alpha-3 [K04630]
  GNAI2 (113256902): guanine nucleotide-binding protein G(i) subunit alpha-2 [K04630]
  CXCL8 (113263279): interleukin-8 [K10030]
  NOD1 (113262332): nucleotide-binding oligomerization domain-containing protein 1 isoform X1 [K08727]
  IL1A (113268160): interleukin-1 alpha [K04383]
  NOS2 (113269018): nitric oxide synthase, inducible [K13241; EC 1.14.13.39]

Compounds on the reference map, across all species:
ATP; Calcium cation; Potassium cation; Nicotinate; Lipopolysaccharide; Heparin; 3',5'-Cyclic AMP; Glycolipid; Magnesium sulfate; Lipooligosaccharide

Related pathways:
  MAPK signaling pathway; Apoptosis; Complement and coagulation cascades; Toll-like receptor signaling pathway
